Pathway: Galactose metabolism - Pan paniscus (bonobo)
KEGG pathway pps00052
Organism: Pan paniscus (bonobo) (Eukaryotes > Animals > Mammals > Primates)
The steps and any description are KEGG's general ones. This genome's genes are matched to them by orthology.
Class: Metabolism > Carbohydrate metabolism

## Galactose degradation, Leloir pathway, galactose => alpha-D-glucose-1P (module M00632, complete in this genome)
(1) D-Galactose <=> alpha-D-Galactose (R10619, EC 5.1.3.3). Catalysed by aldose 1-epimerase: GALM (100974450).
(2) alpha-D-Galactose => alpha-D-Galactose 1-phosphate. ATP + alpha-D-Galactose <=> ADP + alpha-D-Galactose 1-phosphate (R01092, EC 2.7.1.6). Catalysed by galactokinase: GALK1 (100987312).
(3) alpha-D-Galactose 1-phosphate + UDP-glucose <=> UDP-alpha-D-galactose + D-Glucose 1-phosphate. UDP-glucose + alpha-D-Galactose 1-phosphate <=> D-Glucose 1-phosphate + UDP-alpha-D-galactose (R00955, EC 2.7.7.12). Catalysed by UDPglucose--hexose-1-phosphate uridylyltransferase: GALT (130540458).
(4) UDP-alpha-D-galactose <=> UDP-glucose. UDP-glucose <=> UDP-alpha-D-galactose (R00291, EC 5.1.3.2). Catalysed by UDP-glucose 4-epimerase: GALE (100986058).

## Further reactions
- D-Galactose <=> Galactitol. D-Galactose + NADH + H+ <=> Galactitol + NAD+ (R01093, EC 1.1.1.21). Catalysed by aldehyde reductase: AKR1B15 (100967410), AKR1B10 (100975756), AKR1B1 (100996067).
- D-Tagatose 6-phosphate <=> D-Tagatose 1,6-bisphosphate. D-Tagatose 6-phosphate + ATP <=> D-Tagatose 1,6-bisphosphate + ADP (R03236, EC 2.7.1.11). Catalysed by 6-phosphofructokinase 1: PFKP (100980605), PFKM (100984845), PFKL (100993510).
- D-Tagatose 6-phosphate <=> D-Tagatose 1,6-bisphosphate. CTP + D-Tagatose 6-phosphate <=> CDP + D-Tagatose 1,6-bisphosphate (R03237, EC 2.7.1.11). Catalysed by 6-phosphofructokinase 1: PFKP, PFKM, PFKL.
- D-Tagatose 6-phosphate <=> D-Tagatose 1,6-bisphosphate. UTP + D-Tagatose 6-phosphate <=> UDP + D-Tagatose 1,6-bisphosphate (R03238, EC 2.7.1.11). Catalysed by 6-phosphofructokinase 1: PFKP, PFKM, PFKL.
- D-Tagatose 6-phosphate <=> D-Tagatose 1,6-bisphosphate. ITP + D-Tagatose 6-phosphate <=> IDP + D-Tagatose 1,6-bisphosphate (R03239, EC 2.7.1.11). Catalysed by 6-phosphofructokinase 1: PFKP, PFKM, PFKL.
- D-Galactose <=> Galactitol. D-Galactose + NADPH + H+ <=> Galactitol + NADP+ (R01095, EC 1.1.1.21). Catalysed by aldehyde reductase: AKR1B15, AKR1B10, AKR1B1.
- UDP-alpha-D-galactose => Lactose. UDP-alpha-D-galactose + D-Glucose <=> UDP + Lactose (R00503, EC 2.4.1.22). Catalysed by alpha-lactalbumin: LALBA (100989301); beta-1,4-galactosyltransferase 1: B4GALT1 (100974756); beta-1,4-galactosyltransferase 2: B4GALT2 (100980267).
- Lactose => alpha-D-Glucose + D-Galactose. Lactose + H2O <=> alpha-D-Glucose + D-Galactose (R01678, EC 3.2.1.108, 3.2.1.23). Catalysed by lactase-phlorizin hydrolase: LCT (100993974); beta-galactosidase: GLB1 (100978745).
- alpha-D-Glucose <=> alpha-D-Glucose 6-phosphate. ATP + alpha-D-Glucose <=> ADP + alpha-D-Glucose 6-phosphate (R01786, EC 2.7.1.1, 2.7.1.2). Catalysed by hexokinase: HKDC1 (100969639), HK1 (100969975), HK2 (100983149), HK3 (100990081), 100993163; glucokinase: GCK (100979621).
- alpha-D-Glucose 6-phosphate <=> alpha-D-Glucose. alpha-D-Glucose 6-phosphate + H2O <=> alpha-D-Glucose + Orthophosphate (R01788, EC 3.1.3.9). Catalysed by glucose-6-phosphatase: G6PC1 (100974757), G6PC2 (100984489), G6PC3 (100993144).
- alpha-D-Galactosyl-(1->3)-1D-myo-inositol <=> D-Galactose + myo-Inositol. alpha-D-Galactosyl-(1->3)-1D-myo-inositol + H2O <=> myo-Inositol + D-Galactose (R01194, EC 3.2.1.22). Catalysed by alpha-galactosidase: GLA (100993066).
- Raffinose => Sucrose. Raffinose + H2O <=> D-Galactose + Sucrose (R01103, EC 3.2.1.22). Catalysed by alpha-galactosidase: GLA.
- Sucrose => D-Glucose + D-Fructose. Sucrose + H2O <=> D-Fructose + D-Glucose (R00801, EC 3.2.1.10, 3.2.1.20, 3.2.1.48). Catalysed by sucrase-isomaltase: SI (100973298); maltase-glucoamylase: MGAM2 (100969608), MGAM (100996199); lysosomal alpha-glucosidase: GAA (100970564).
- Melibiose => D-Galactose + D-Glucose. Melibiose + H2O <=> D-Galactose + D-Glucose (R01101, EC 3.2.1.22). Catalysed by alpha-galactosidase: GLA.
- Stachyose => D-Galactose + Raffinose. Stachyose + H2O <=> Raffinose + D-Galactose (R03634, EC 3.2.1.22). Catalysed by alpha-galactosidase: GLA.
- D-Gal alpha 1->6D-Gal alpha 1->6D-Glucose => Melibiose + D-Galactose. D-Gal alpha 1->6D-Gal alpha 1->6D-Glucose + H2O <=> D-Galactose + Melibiose (R05549, EC 3.2.1.22). Catalysed by alpha-galactosidase: GLA.
- D-Glucose 1-phosphate <=> UDP-glucose. UTP + D-Glucose 1-phosphate <=> Diphosphate + UDP-glucose (R00289, EC 2.7.7.9). Catalysed by UTP--glucose-1-phosphate uridylyltransferase: UGP2 (100980155).
- D-Glucose 1-phosphate <=> alpha-D-Glucose 6-phosphate (R00959, EC 5.4.2.2). Catalysed by phosphoglucomutase: PGM1 (100977295); phosphoglucomutase / phosphopentomutase: PGM2 (100993927).
- 3-beta-D-Galactosyl-sn-glycerol <=> Glycerol + D-Galactose. 3-beta-D-Galactosyl-sn-glycerol + H2O <=> D-Galactose + Glycerol (R01104, EC 3.2.1.22). Catalysed by alpha-galactosidase: GLA.
- Epimelibiose <=> D-Mannose + D-Galactose. Epimelibiose + H2O <=> D-Mannose + D-Galactose (R01329, EC 3.2.1.22). Catalysed by alpha-galactosidase: GLA.
- Melibiitol <=> D-Sorbitol + D-Galactose. Melibiitol + H2O <=> D-Sorbitol + D-Galactose (R02926, EC 3.2.1.22). Catalysed by alpha-galactosidase: GLA.

## Modules complete in this genome
- Galactose degradation, Leloir pathway, galactose => alpha-D-glucose-1P (M00632)
- UDP-Gal biosynthesis, Gal => UDP-Gal (M00554)
